Organism: Acidaminococcus intestini RyC-MR95, genome GCF_000230275.1 (Negativicutes); 21 of 26 orthologous groups of one pathway present.

- AlaS, Alanyl-tRNA synthetase (COG0013; EC 6.1.1.7): ACIN_RS05710 (WP_009014705.1, 874 aa)
  tRNA(Ala) + L-alanine + ATP = L-alanyl-tRNA(Ala) + AMP + diphosphate
- ArgS, Arginyl-tRNA synthetase (COG0018; EC 6.1.1.19): ACIN_RS03695 (WP_009016056.1, 552 aa)
  tRNA(Arg) + L-arginine + ATP = L-arginyl-tRNA(Arg) + AMP + diphosphate
- AspS, Aspartyl-tRNA synthetase (COG0173; EC 6.1.1.12): ACIN_RS03080 (WP_009015581.1, 596 aa)
  tRNA(Asp) + L-aspartate + ATP = L-aspartyl-tRNA(Asp) + AMP + diphosphate
- CysS, Cysteinyl-tRNA synthetase (COG0215; EC 6.1.1.16): ACIN_RS04535 (WP_009016179.1, 483 aa)
  tRNA(Cys) + L-cysteine + ATP = L-cysteinyl-tRNA(Cys) + AMP + diphosphate
- GatA, Asp-tRNAAsn/Glu-tRNAGln amidotransferase A subunit or related amidase (COG0154; EC 6.3.5.7): ACIN_RS10430 (WP_009014969.1, 488 aa)
  L-glutamyl-tRNA(Gln) + L-glutamine + ATP + H2O = L-glutaminyl-tRNA(Gln) + L-glutamate + ADP + phosphate + H(+)
- GatB, Asp-tRNAAsn/Glu-tRNAGln amidotransferase B subunit (COG0064): ACIN_RS10425 (WP_009014968.1, 481 aa)
- GatC, Asp-tRNAAsn/Glu-tRNAGln amidotransferase C subunit (COG0721): ACIN_RS10435 (WP_009014970.1, 95 aa)
- GlyS, Glycyl-tRNA synthetase beta subunit (COG0751; EC 6.1.1.14): ACIN_RS10450 (WP_009014973.1, 686 aa)
  tRNA(Gly) + glycine + ATP = glycyl-tRNA(Gly) + AMP + diphosphate
- GlyQ, Glycyl-tRNA synthetase alpha subunit (COG0752; EC 6.1.1.14): ACIN_RS10455 (WP_009014974.1, 292 aa)
  tRNA(Gly) + glycine + ATP = glycyl-tRNA(Gly) + AMP + diphosphate
- HisS, Histidyl-tRNA synthetase (COG0124; EC 6.1.1.21): ACIN_RS03075 (WP_009015582.1, 420 aa), ACIN_RS04215 (WP_009014781.1, 390 aa)
  tRNA(His) + L-histidine + ATP = L-histidyl-tRNA(His) + AMP + diphosphate + H(+)
- IleS, Isoleucyl-tRNA synthetase (COG0060; EC 6.1.1.5): ACIN_RS03950 (WP_009014827.1, 934 aa)
  tRNA(Ile) + L-isoleucine + ATP = L-isoleucyl-tRNA(Ile) + AMP + diphosphate
- LeuS, Leucyl-tRNA synthetase (COG0495; EC 6.1.1.4): ACIN_RS02505 (WP_009014846.1, 830 aa)
  tRNA(Leu) + L-leucine + ATP = L-leucyl-tRNA(Leu) + AMP + diphosphate
- MetG, Methionyl-tRNA synthetase (COG0143; EC 6.1.1.10): ACIN_RS04935 (WP_009015687.1, 644 aa)
  tRNA(Met) + L-methionine + ATP = L-methionyl-tRNA(Met) + AMP + diphosphate
- PheS, Phenylalanyl-tRNA synthetase alpha subunit (COG0016; EC 6.1.1.20): ACIN_RS04670 (WP_009016213.1, 341 aa)
  tRNA(Phe) + L-phenylalanine + ATP = L-phenylalanyl-tRNA(Phe) + AMP + diphosphate + H(+)
- PheT, Phenylalanyl-tRNA synthetase beta subunit (COG0072; EC 6.1.1.20): ACIN_RS04675 (WP_009016212.1, 811 aa)
  tRNA(Phe) + L-phenylalanine + ATP = L-phenylalanyl-tRNA(Phe) + AMP + diphosphate + H(+)
- ProS, Prolyl-tRNA synthetase (COG0442; EC 6.1.1.15): ACIN_RS07735 (WP_009015744.1, 571 aa)
  tRNA(Pro) + L-proline + ATP = L-prolyl-tRNA(Pro) + AMP + diphosphate
- SerS, Seryl-tRNA synthetase (COG0172; EC 6.1.1.11): ACIN_RS01080 (WP_009015054.1, 424 aa)
  (1) tRNA(Ser) + L-serine + ATP = L-seryl-tRNA(Ser) + AMP + diphosphate + H(+). (2) tRNA(Sec) + L-serine + ATP = L-seryl-tRNA(Sec) + AMP + diphosphate + H(+)
- TrpS, Tryptophanyl-tRNA synthetase (COG0180; EC 6.1.1.2): ACIN_RS05075 (WP_014128423.1, 353 aa)
  tRNA(Trp) + L-tryptophan + ATP = L-tryptophyl-tRNA(Trp) + AMP + diphosphate + H(+)
- TyrS, Tyrosyl-tRNA synthetase (COG0162; EC 6.1.1.1): ACIN_RS04300 (WP_014128354.1, 408 aa)
  tRNA(Tyr) + L-tyrosine + ATP = L-tyrosyl-tRNA(Tyr) + AMP + diphosphate + H(+)
- ThrS, Threonyl-tRNA synthetase (COG0441; EC 6.1.1.3): ACIN_RS04270 (WP_009014770.1, 636 aa)
  tRNA(Thr) + L-threonine + ATP = L-threonyl-tRNA(Thr) + AMP + diphosphate + H(+)
- ValS, Valyl-tRNA synthetase (COG0525; EC 6.1.1.9): ACIN_RS02695 (WP_009015473.1, 885 aa)
  tRNA(Val) + L-valine + ATP = L-valyl-tRNA(Val) + AMP + diphosphate
Not found in this genome: AsnS (COG0017), GRS1 (COG0423), LysU (COG1190), LysS (COG1384), SepRS (COG2024)

Pathway or system: Aminoacyl-tRNA synthetases.
